MapMan bin: Carbohydrate metabolism > starch metabolism > degradation > phosphorylation > glucan, water dikinase (GWD)
Species: Marchantia polymorpha
Database: MapMan bin assignment (PLAZA 5.0)
Identifier: 3.2.3.1.1
Parent bin: Carbohydrate metabolism > starch metabolism > degradation > phosphorylation

Genes assigned to this bin (2):
- Mapoly0038s0029
- Mapoly0046s0023
